Organism: Schaalia odontolytica. Proteins placed by automatic annotation (unreviewed entries).

Other members. Genes: APY09_07615 (A0A0V8RQT2), pup (NCTC9935_01745, A0A2X0U395)

Pathway: proteasomal Pup-dependent pathway (protein degradation) in Schaalia odontolytica.
